Protein export - Shewanella maritima
KEGG pathway smai03060
Organism: Shewanella maritima (Prokaryotes > Bacteria > other Gammaproteobacteria > Shewanella)
The steps and any description are KEGG's general ones. This genome's genes are matched to them by orthology.
Class: Genetic Information Processing > Folding, sorting and degradation

Genes
  secY (EXU30_11255): preprotein translocase subunit SecY [K03076]
  secE (EXU30_11090): preprotein translocase subunit SecE [K03073]
  secG (EXU30_05480): preprotein translocase subunit SecG [K03075]
  secD (EXU30_15980): protein translocase subunit SecD [K03072]
  secF (EXU30_15985): protein translocase subunit SecF [K03074]
  yajC (EXU30_15975): preprotein translocase subunit YajC [K03210]
  yidC (EXU30_10345): membrane protein insertase YidC [K03217]
  secA (EXU30_12050): preprotein translocase subunit SecA [K03070; EC 7.4.2.8]
  secB (EXU30_10635): protein-export chaperone SecB [K03071]
  EXU30_15480: signal recognition particle protein [K03106; EC 3.6.5.4]
  ffs (EXU30_16730): signal recognition particle sRNA small type [K01983]
  ftsY (EXU30_08560): signal recognition particle-docking protein FtsY [K03110]
  tatA (EXU30_13390): Sec-independent protein translocase subunit TatA [K03116]
  tatB (EXU30_13385): Sec-independent protein translocase subunit TatB [K03117]
  tatC (EXU30_13380): twin-arginine translocase subunit TatC [K03118]
  lepB (EXU30_15435): signal peptidase I [K03100; EC 3.4.21.89]
  EXU30_15655: lipoprotein signal peptidase [K03101; EC 3.4.23.36]
